Organism: Chamaesiphon polymorphus CCALA 037. Proteins placed by automatic annotation (unreviewed entries).

Sub-pathway: isocitrate from oxaloacetate
Step 2 of 2: aconitate hydratase (EC 4.2.1.3); 2-methylisocitrate dehydratase (EC 4.2.1.99). Genes: acnB (C7B77_09125, A0A2T1GHP7)
  citrate = D-threo-isocitrate [RHEA:10336]
  (2S,3R)-3-hydroxybutane-1,2,3-tricarboxylate = 2-methyl-cis-aconitate + H2O [RHEA:17941]

Pathway: tricarboxylic acid cycle (carbohydrate metabolism) in Chamaesiphon polymorphus CCALA 037.
